A KEGG organism pathway
Organism: Paraburkholderia hospita (Prokaryotes > Bacteria > Betaproteobacteria > Paraburkholderia)
Derived from the reference map by orthology, which does not show that the pathway is active here.

Reaction sequence 1
Step 1: D-Galactonate => 2-Dehydro-3-deoxy-D-galactonate. D-Galactonate <=> 2-Dehydro-3-deoxy-D-galactonate + H2O (R03033, EC 4.2.1.6). Catalysed by galactonate dehydratase: C2L64_02405, C2L64_31145.
Step 2: 2-Dehydro-3-deoxy-D-galactonate => 2-Dehydro-3-deoxy-6-phospho-D-galactonate. ATP + 2-Dehydro-3-deoxy-D-galactonate <=> ADP + 2-Dehydro-3-deoxy-6-phospho-D-galactonate (R03387, EC 2.7.1.58). Catalysed by 2-dehydro-3-deoxygalactonokinase: C2L64_15620.
Step 3: 2-Dehydro-3-deoxy-6-phospho-D-galactonate => D-Glyceraldehyde 3-phosphate. 2-Dehydro-3-deoxy-6-phospho-D-galactonate <=> Pyruvate + D-Glyceraldehyde 3-phosphate (R01064, EC 4.1.2.21). Catalysed by 2-dehydro-3-deoxyphosphogalactonate aldolase: C2L64_15615.
Step 4: D-Glyceraldehyde 3-phosphate => 3-Phospho-D-glyceroyl phosphate. D-Glyceraldehyde 3-phosphate + Orthophosphate + NAD+ <=> 3-Phospho-D-glyceroyl phosphate + NADH + H+ (R01061, EC 1.2.1.12). Catalysed by glyceraldehyde 3-phosphate dehydrogenase (phosphorylating): gap (C2L64_15515).
Step 5: 3-Phospho-D-glyceroyl phosphate => 3-Phospho-D-glycerate. ATP + 3-Phospho-D-glycerate <=> ADP + 3-Phospho-D-glyceroyl phosphate (R01512, EC 2.7.2.3). Catalysed by phosphoglycerate kinase: pgk (C2L64_02540).

Reaction sequence 2 (genes listed for only part of it)
Step 1: D-Galactose <=> alpha-D-Galactose (R10619, EC 5.1.3.3). Catalysed by aldose 1-epimerase: C2L64_15580, C2L64_00535, C2L64_14265.
Step 2: alpha-D-Galactose => alpha-D-Galactose 1-phosphate. Reaction R01092. No gene is listed for this step.
Step 3: alpha-D-Galactose 1-phosphate + UDP-glucose <=> UDP-alpha-D-galactose + D-Glucose 1-phosphate. Reaction R00955. No gene is listed for this step.
Step 4: UDP-alpha-D-galactose <=> UDP-glucose. UDP-glucose <=> UDP-alpha-D-galactose (R00291, EC 5.1.3.2). Catalysed by UDP-glucose 4-epimerase: galE (C2L64_13590), C2L64_33500.

Further reactions
* Lactose => alpha-D-Glucose + D-Galactose. Lactose + H2O <=> alpha-D-Glucose + D-Galactose (R01678, EC 3.2.1.23). Catalysed by beta-galactosidase: lacZ (C2L64_52680), C2L64_43110.
* alpha-D-Glucose <=> alpha-D-Glucose 6-phosphate. ATP + alpha-D-Glucose <=> ADP + alpha-D-Glucose 6-phosphate (R01786, EC 2.7.1.2). Catalysed by glucokinase: C2L64_03465.
* Galactan => D-Galactose. Galactan + H2O <=> D-Galactose + Galactan (R01105, EC 3.2.1.23). Catalysed by beta-galactosidase: lacZ, C2L64_43110; beta-galactosidase: C2L64_37155, C2L64_39445, C2L64_14310, C2L64_20950, C2L64_39450.
* alpha-D-Galactosyl-(1->3)-1D-myo-inositol <=> D-Galactose + myo-Inositol. alpha-D-Galactosyl-(1->3)-1D-myo-inositol + H2O <=> myo-Inositol + D-Galactose (R01194, EC 3.2.1.22). Catalysed by alpha-galactosidase: C2L64_51555, C2L64_46520.
* Raffinose => Sucrose. Raffinose + H2O <=> D-Galactose + Sucrose (R01103, EC 3.2.1.22). Catalysed by alpha-galactosidase: C2L64_51555, C2L64_46520.
* Sucrose => D-Glucose + D-Fructose. Sucrose + H2O <=> D-Fructose + D-Glucose (R00801, EC 3.2.1.20). Catalysed by alpha-glucosidase: C2L64_26455.
* Melibiose => D-Galactose + D-Glucose. Melibiose + H2O <=> D-Galactose + D-Glucose (R01101, EC 3.2.1.22). Catalysed by alpha-galactosidase: C2L64_51555, C2L64_46520.
* Stachyose => D-Galactose + Raffinose. Stachyose + H2O <=> Raffinose + D-Galactose (R03634, EC 3.2.1.22). Catalysed by alpha-galactosidase: C2L64_51555, C2L64_46520.
* D-Gal alpha 1->6D-Gal alpha 1->6D-Glucose => Melibiose + D-Galactose. D-Gal alpha 1->6D-Gal alpha 1->6D-Glucose + H2O <=> D-Galactose + Melibiose (R05549, EC 3.2.1.22). Catalysed by alpha-galactosidase: C2L64_51555, C2L64_46520.
* D-Glucose 1-phosphate <=> UDP-glucose. UTP + D-Glucose 1-phosphate <=> Diphosphate + UDP-glucose (R00289, EC 2.7.7.9). Catalysed by UTP--glucose-1-phosphate uridylyltransferase: galU (C2L64_05155), galU (C2L64_08450), galU (C2L64_14895).
* D-Glucose 1-phosphate <=> alpha-D-Glucose 6-phosphate (R00959, EC 5.4.2.2). Catalysed by phosphomannomutase / phosphoglucomutase: C2L64_13535.
* 3-beta-D-Galactosyl-sn-glycerol <=> Glycerol + D-Galactose. 3-beta-D-Galactosyl-sn-glycerol + H2O <=> D-Galactose + Glycerol (R01104, EC 3.2.1.22). Catalysed by alpha-galactosidase: C2L64_51555, C2L64_46520.
* Epimelibiose <=> D-Mannose + D-Galactose. Epimelibiose + H2O <=> D-Mannose + D-Galactose (R01329, EC 3.2.1.22). Catalysed by alpha-galactosidase: C2L64_51555, C2L64_46520.
* Melibiitol <=> D-Sorbitol + D-Galactose. Melibiitol + H2O <=> D-Sorbitol + D-Galactose (R02926, EC 3.2.1.22). Catalysed by alpha-galactosidase: C2L64_51555, C2L64_46520.

This pathway is Galactose metabolism - Paraburkholderia hospita.
KEGG pathway phs00052
Class: Metabolism > Carbohydrate metabolism

Modules complete in this genome
* Galactonate degradation, De Ley-Doudoroff pathway, galactonate => glycerate-3P (M00552)
